Organism: Homo sapiens
Evidence: text mining, prediction, high-throughput screens or automatic expansion of pathway diagrams; not curated as such by hand

Text-mined or predicted regulation:
Transcription factors without a cited paper, each regulates transcription of [this gene product]: CTCF, EGR1, ETS1, FOS, FOXA1, HNF4A, PRDM14, SPI1, STAT1, TFAP2C, ZNF263 [PAZAR, DoRothEA confidence D]; DEAF1, NFYA, SOX9, SP4, ZZZ3 [ReMap, DoRothEA confidence D]; GRHL2, NFKB1 [ARACNe-GTEx, ReMap, DoRothEA confidence C]

Target: SLC35F2
Identifier: Q8IXU6
Protein name: Queuine/queuosine transporter SLC35F2